Lactucaxanthin biosynthesis

Organism: Vigna radiata
Source: Plant Reactome R-VRA-1119492; GO: xanthophyll biosynthetic process (GO:0016123)

Inferred computationally, by protein orthology, from the curated rice pathway; names of forms and residue numbers follow that pathway's proteins.

Parent pathway: Secondary metabolism

Steps in order:

Step 1. epsilon-ring hydroxylase
Equation: epsilon-carotene + O2 + hydrogen donor -> epsilon,epsilon-carotene-3-diol + H2O + hydrogen acceptor
Takes place in: cytosol
Catalysed by: LOC106772401
Leads to: step 2

Step 2. epsilon-ring hydroxylase
Equation: epsilon,epsilon-carotene-3-diol + O2 + hydrogen donor -> lactucaxanthin + H2O + hydrogen acceptor
Takes place in: cytosol
Catalysed by: LOC106772401

Genes (1): LOC106772401